A KEGG organism pathway
Organism: Montipora capricornis (leaf plate montipora) (Eukaryotes > Animals > other Eumetazoa > Cnidarians)
Derived from the reference map by orthology, which does not show that the pathway is active here.
Only part of this genome's gene assignments is listed here.

[Reactions]
Capecitabine (JAN/USP/INN) => 5'-Deoxy-5-fluorocytidine. Capecitabine + H2O <=> 5'-Deoxy-5-fluorocytidine + 1-Pentanol + CO2 (R08220, EC 3.1.1.1). Catalysed by carboxylesterase 2: 138051942.
5'-Deoxy-5-fluorocytidine => Doxifluridine (JP19/INN). 5'-Deoxy-5-fluorocytidine + H2O <=> 5'-Deoxy-5-fluorouridine + Ammonia (R08221, EC 3.5.4.5). Catalysed by cytidine deaminase: 138017324.
Doxifluridine (JP19/INN) => Fluorouracil (JP19/USP/INN). 5'-Deoxy-5-fluorouridine + Orthophosphate <=> 5-FU + 5-Deoxyribose-1-phosphate (R08222, EC 2.4.2.4). Catalysed by thymidine phosphorylase: 138040859.
Fluorouracil (JP19/USP/INN) => 5,6-Dihydro-5-fluorouracil. 5-FU + NADPH + H+ <=> 5,6-Dihydro-5-fluorouracil + NADP+ (R08226, EC 1.3.1.2). Catalysed by dihydropyrimidine dehydrogenase (NADP+): 138024819.
5,6-Dihydro-5-fluorouracil => alpha-Fluoro-beta-ureidopropionic acid. 5,6-Dihydro-5-fluorouracil + H2O <=> alpha-Fluoro-beta-ureidopropionic acid (R08227, EC 3.5.2.2). Catalysed by dihydropyrimidinase: 138019247.
alpha-Fluoro-beta-ureidopropionic acid => alpha-Fluoro-beta-alanine. alpha-Fluoro-beta-ureidopropionic acid + H2O <=> alpha-Fluoro-beta-alanine + CO2 + Ammonia (R08228, EC 3.5.1.6). Catalysed by beta-ureidopropionase: 138047513.
Fluorouracil (JP19/USP/INN) <=> 5-Fluorouridine. 5-FU + alpha-D-Ribose 1-phosphate <=> 5-Fluorouridine + Orthophosphate (R08229, EC 2.4.2.3). Catalysed by uridine phosphorylase: 138047657.
5-Fluorouridine => 5-Fluorouridine monophosphate. 5-Fluorouridine + ATP <=> 5-Fluorouridine monophosphate + ADP (R08232, EC 2.7.1.48). Catalysed by uridine kinase: 138045380.
5-Fluorouridine monophosphate => 5-Fluorouridine diphosphate. ATP + 5-Fluorouridine monophosphate <=> ADP + 5-Fluorouridine diphosphate (R11891, EC 2.7.4.14). Catalysed by UMP-CMP kinase: 138024276.
5-Fluorouridine diphosphate => 5-Fluorodeoxyuridine diphosphate. 5-Fluorodeoxyuridine diphosphate + Thioredoxin disulfide + H2O <=> 5-Fluorouridine diphosphate + Thioredoxin (R11893, EC 1.17.4.1). Catalysed by ribonucleoside-diphosphate reductase subunit M1: 138016979; ribonucleoside-diphosphate reductase subunit M2: 138045422.
5-Fluorodeoxyuridine diphosphate => 5-Fluorodeoxyuridine triphosphate. ATP + 5-Fluorodeoxyuridine diphosphate <=> ADP + 5-Fluorodeoxyuridine triphosphate (R11895, EC 2.7.4.6). Catalysed by nucleoside-diphosphate kinase: 138015587, 138029393, 138045386.
5-Fluorodeoxyuridine triphosphate => 5-Fluorodeoxyuridine monophosphate. 5-Fluorodeoxyuridine triphosphate + H2O <=> 5-Fluorodeoxyuridine monophosphate + Diphosphate (R11896, EC 3.6.1.23). Catalysed by dUTP diphosphatase: 138042462.
5-Fluorodeoxyuridine monophosphate => 5-Fluorodeoxyuridine diphosphate. ATP + 5-Fluorodeoxyuridine monophosphate <=> ADP + 5-Fluorodeoxyuridine diphosphate (R11892, EC 2.7.4.14). Catalysed by UMP-CMP kinase: 138024276.
5-Fluorouridine diphosphate => 5-Fluorouridine triphosphate. ATP + 5-Fluorouridine diphosphate <=> ADP + 5-Fluorouridine triphosphate (R11894, EC 2.7.4.6). Catalysed by nucleoside-diphosphate kinase: 138015587, 138029393, 138045386.
Fluorouracil (JP19/USP/INN) <=> Floxuridine (USP/INN). 5-FU + 2-Deoxy-D-ribose 1-phosphate <=> 5-Fluorodeoxyuridine + Orthophosphate (R08230, EC 2.4.2.4). Catalysed by thymidine phosphorylase: 138040859.
Floxuridine (USP/INN) => 5-Fluorodeoxyuridine monophosphate. 5-Fluorodeoxyuridine + ATP <=> 5-Fluorodeoxyuridine monophosphate + ADP (R08233, EC 2.7.1.21). Catalysed by thymidine kinase: 138018522.
Fluorouracil (JP19/USP/INN) => 5-Fluorouridine monophosphate. 5-FU + 5-Phospho-alpha-D-ribose 1-diphosphate <=> 5-Fluorouridine monophosphate + Diphosphate (R08231, EC 2.4.2.10). Catalysed by uridine monophosphate synthetase: 138056545.
Mercaptopurine (INN) => 6-Thiourate. 6-Mercaptopurine + 2 H2O + 2 Oxygen <=> 6-Thiourate + 2 Hydrogen peroxide (R08235, EC 1.17.3.2). Catalysed by xanthine dehydrogenase/oxidase: 138019103, 138026795.
Mercaptopurine (INN) => 6-Methylmercaptopurine. 6-Mercaptopurine + S-Adenosyl-L-methionine <=> 6-Methylmercaptopurine + S-Adenosyl-L-homocysteine (R08236, EC 2.1.1.67). Catalysed by thiopurine S-methyltransferase: 138026302, 138026303.
6-Methylmercaptopurine => 6-Methylthiopurine 5'-monophosphate ribonucleotide. 6-Methylmercaptopurine + 5-Phospho-alpha-D-ribose 1-diphosphate <=> 6-Methylthiopurine 5'-monophosphate ribonucleotide + Diphosphate (R08238, EC 2.4.2.8). Catalysed by hypoxanthine phosphoribosyltransferase: 138045438.
Mercaptopurine (INN) => 6-Thioinosine-5'-monophosphate. 6-Mercaptopurine + 5-Phospho-alpha-D-ribose 1-diphosphate <=> 6-Thioinosine-5'-monophosphate + Diphosphate (R08237, EC 2.4.2.8). Catalysed by hypoxanthine phosphoribosyltransferase: 138045438.
6-Thioinosine-5'-monophosphate => 6-Methylthiopurine 5'-monophosphate ribonucleotide. 6-Thioinosine-5'-monophosphate + S-Adenosyl-L-methionine <=> 6-Methylthiopurine 5'-monophosphate ribonucleotide + S-Adenosyl-L-homocysteine (R08239, EC 2.1.1.67). Catalysed by thiopurine S-methyltransferase: 138026302, 138026303.
6-Thioinosine-5'-monophosphate => 6-Thioxanthine 5'-monophosphate. 6-Thioinosine-5'-monophosphate + NAD+ + H2O <=> 6-Thioxanthine 5'-monophosphate + NADH + H+ (R08240, EC 1.1.1.205). Catalysed by IMP dehydrogenase: 138015632, 138051168.
6-Thioxanthine 5'-monophosphate => 6-Thioguanosine monophosphate. 6-Thioxanthine 5'-monophosphate + ATP + L-Glutamine + H2O <=> 6-Thioguanosine monophosphate + AMP + Diphosphate + L-Glutamate (R08244, EC 6.3.5.2). Catalysed by GMP synthase (glutamine-hydrolysing): 138051311.
6-Thioguanosine monophosphate => 6-Methylthioguanosine monophosphate. 6-Thioguanosine monophosphate + S-Adenosyl-L-methionine <=> 6-Methylthioguanosine monophosphate + S-Adenosyl-L-homocysteine (R08246, EC 2.1.1.67). Catalysed by thiopurine S-methyltransferase: 138026302, 138026303.
6-Mercaptopurine ribonucleoside triphosphate => 6-Thioinosine-5'-monophosphate. 6-Mercaptopurine ribonucleoside triphosphate + H2O <=> 6-Thioinosine-5'-monophosphate + Diphosphate (R08243, EC 3.6.1.66). Catalysed by XTP/dITP diphosphohydrolase: 138020609.
Tioguanine (INN) => 6-Thioguanosine monophosphate. Thioguanine + 5-Phospho-alpha-D-ribose 1-diphosphate <=> 6-Thioguanosine monophosphate + Diphosphate (R08245, EC 2.4.2.8). Catalysed by hypoxanthine phosphoribosyltransferase: 138045438.
Hepatotoxins => R-S-Glutathione. Hepatotoxins + Glutathione <=> R-S-Glutathione (R11905, EC 2.5.1.18). Catalysed by glutathione S-transferase P: 138024156.
Irinotecan (INN) => SN-38. Irinotecan + H2O <=> SN-38 + 1,4'-Bipiperidine-1'-carboxylic acid (R08255, EC 3.1.1.1). Catalysed by carboxylesterase 2: 138051942.
SN-38 => SN38 glucuronide. SN-38 + UDP-glucuronate <=> SN38 glucuronide + UDP (R08259, EC 2.4.1.17). Catalysed by glucuronosyltransferase: 138022839, 138025865, 138032884, 138042669, 138049433, 138049461, 138049462.
SN38 glucuronide => SN-38. SN38 glucuronide + H2O <=> SN-38 + D-Glucuronate (R08260, EC 3.2.1.31). Catalysed by beta-glucuronidase: 138046750, 138046926, 138046927.
NPC => SN-38. NPC + H2O <=> SN-38 + 4-Amino-1-piperidinecarboxylic acid (R08258, EC 3.1.1.1). Catalysed by carboxylesterase 2: 138051942.

The pathway described above: Drug metabolism - other enzymes - Montipora capricornis (leaf plate montipora)
KEGG pathway mcaz00983
Class: Metabolism > Xenobiotics biodegradation and metabolism
